Reactions with no subsystem in Microbacterium mangrovi MUSC 115
Subsystem of EMBL GEMs Microbacterium mangrovi MUSC 115, a genome-scale metabolic model of Microbacterium mangrovi MUSC 115. It holds 17 reactions and 9 genes.

reaction | equation | compartment | EC | gene rule | PMID
Cystathionine b synthase | L-Homocysteine + L-Serine → H2O + L Cystathionine | cytosol | - | - | -
Cystathionine g lyase | H2O + L Cystathionine → 2-Oxobutanoate + L-Cysteine + Ammonium | cytosol | - | WP_039397589.1 | -
Biomass reaction | 0.000215957 10-Formyltetrahydrofolate + 0.497466 L-Alanine + 0.000215957 S-Adenosyl-L-methionine + 0.286451 L-Arginine + 0.233442 L-Asparagine + 0.233442 L-Aspartate + 52.4155 ATP + 0.00504062 Calcium + 0.00504062 Chloride + 0.000557809 Coenzyme A + 9.68419e-05 Co2+ + 0.129292 CTP + 0.000686609 Cu2+ + 0.0886878 L-Cysteine + 0.0253397 DATP + 0.0261638 DCTP + 0.0261638 DGTP + 0.0253397 DTTP + 0.000215957 Flavin adenine dinucleotide oxidized + 0.00650293 Fe2+ + 0.00756142 Fe3+ + 0.254849 L-Glutamine + 0.254849 L-Glutamate + 0.59329 Glycine + 0.208303 GTP + 47.0666 H2O + 0.0917461 L-Histidine + 0.281354 L-Isoleucine + 0.189029 Potassium + 0.436303 L-Leucine + 0.332324 L-Lysine + 0.148832 L-Methionine + 0.00840103 Magnesium + 0.000215957 5,10-Methylenetetrahydrofolate + 0.000669178 Mn2+ + 9.68419e-05 Menaquinol 8 + 0.00177318 Nicotinamide adenine dinucleotide + 0.000432883 Nicotinamide adenine dinucleotide phosphate + 0.179414 L-Phenylalanine + 0.214074 L-Proline + 0.000215957 Pyridoxal 5'-phosphate + 0.000215957 Riboflavin + 0.208977 L-Serine + 0.004201 Sulfate + 0.000215957 5,6,7,8-Tetrahydrofolate + 0.000215957 Thiamine diphosphate + 0.245675 L-Threonine + 0.0550478 L-Tryptophan + 0.133541 L-Tyrosine + 0.0968419 Undecaprenyl-diphospho-N-acetylmuramoyl-(N-acetylglucosamine)-L-ala-D-glu-meso-2,6-diaminopimeloyl-D-ala-D-ala + 0.139553 UTP + 0.409798 L-Valine + 0.000330231 Zinc → 52.2462 ADP + 52.2462 H+ + 52.242 Phosphate + 0.749462 Diphosphate | cytosol | - | - | -
3 hydroxyacyl CoA dehydratase  3 hydroxydodecanoyl CoA | (S)-3-Hydroxydodecanoyl-CoA ⇌ H2O + Trans Dodec 2 enoyl CoA | cytosol | - | WP_039397422.1 | -
3 hydroxyacyl CoA dehydrogenase  acetoacetyl CoA | Acetoacetyl-CoA + H+ + Nicotinamide adenine dinucleotide - reduced ⇌ Nicotinamide adenine dinucleotide + S 3 Hydroxybutyryl CoA | cytosol | - | WP_039397420.1 | -
3 hydroxyacyl CoA dehydratase  3 hydroxybutanoyl CoA | S 3 Hydroxybutyryl CoA ⇌ Crotonoyl-CoA + H2O | cytosol | - | WP_039397422.1 | -
Acetohydroxy acid isomeroreductase | (S)-2-Acetolactate + H+ + Nicotinamide adenine dinucleotide phosphate - reduced → (R)-2,3-Dihydroxy-3-methylbutanoate + Nicotinamide adenine dinucleotide phosphate | cytosol | 1.1.1.86 | WP_039399415.1 | -
3-ketoacyl-CoA thiolase | 3-Oxohexanoyl-CoA + Coenzyme A → Acetyl-CoA + Butanoyl-CoA | cytosol | 2.3.1.9 | WP_039399285.1 | -
3-ketoacyl-CoA thiolase | 3-Oxooctanoyl-CoA + Coenzyme A → Acetyl-CoA + Hexanoyl-CoA (n-C6:0CoA) | cytosol | 2.3.1.9 | WP_039399285.1 | -
3-ketoacyl-CoA thiolase | 3-Oxodecanoyl-CoA + Coenzyme A → Acetyl-CoA + Octanoyl-CoA (n-C8:0CoA) | cytosol | 2.3.1.9 | WP_039399285.1 | -
3-ketoacyl-CoA thiolase | 3-Oxododecanoyl-CoA + Coenzyme A → Acetyl-CoA + Decanoyl-CoA (n-C10:0CoA) | cytosol | 2.3.1.9 | WP_039399285.1 | -
3-ketoacyl-CoA thiolase | 3-Oxotetradecanoyl-CoA + Coenzyme A → Acetyl-CoA + Dodecanoyl-CoA (n-C12:0CoA) | cytosol | 2.3.1.9 | WP_039399285.1 | -
3-ketoacyl-CoA thiolase | 3-Oxohexadecanoyl-CoA + Coenzyme A → Acetyl-CoA + Tetradecanoyl-CoA (n-C14:0CoA) | cytosol | 2.3.1.9 | WP_039399285.1 | -
Nicotinate phosphoribosyltransferase | Nicotinate D-ribonucleotide + Diphosphate ⇌ H+ + Nicotinate + 5-Phospho-alpha-D-ribose 1-diphosphate | cytosol | - | WP_039399736.1 | -
Phosphoglycerate kinase | 3-Phospho-D-glyceroyl phosphate + ADP ⇌ 3-Phospho-D-glycerate + ATP | cytosol | - | WP_039400444.1 | -
Phosphoglycerate mutase | 3-Phospho-D-glycerate ⇌ D-Glycerate 2-phosphate | cytosol | 5.4.2.12 | WP_039403406.1 | -
PPGKr | D-Glucose 6-phosphate + H2O → D-Glucose + Phosphate | cytosol | 3.1.3.9 | WP_039399221.1 | -